Pathway: Mismatch repair - Edwardsiella hoshinae
KEGG pathway eho03430
Organism: Edwardsiella hoshinae (Prokaryotes > Bacteria > Enterobacteria > Edwardsiella)
Genes are placed on KEGG's reference pathway by orthology. The organism may not use every step.
Only part of this genome's gene assignments is listed here.
Class: Genetic Information Processing > Replication and repair

DNA mismatch repair (MMR) is a highly conserved biological pathway that plays a key role in maintaining genomic stability. MMR corrects DNA mismatches generated during DNA replication, thereby preventing mutations from becoming permanent in dividing cells. MMR also suppresses homologous recombination and was recently shown to play a role in DNA damage signaling. Defects in MMR are associated with genome-wide instability, predisposition to certain types of cancer including HNPCC, resistance to certain chemotherapeutic agents, and abnormalities in meiosis and sterility in mammalian systems. The Escherichia coli MMR pathway has been extensively studied and is well characterized. In E. coli, the mismatch-activated MutS-MutL-ATP complex licenses MutH to incise the nearest unmethylated GATC sequence. UvrD and an exonuclease generate a gap. This gap is filled by pol III and DNA ligase. The GATC sites are then methylated by Dam. Several human MMR proteins have been identified based on their homology to E. coli MMR proteins. These include human homologs of MutS and MutL. Although E. coli MutS and MutL proteins are homodimers, human MutS and MutL homologs are heterodimers. The role of hemimethylated dGATC sites as a signal for strand discrimination is not conserved from E. coli to human. Human MMR is presumed to be nick-directed in vivo, and is thought to discriminate daughter and template strands using a strand-specific nick.

## Genes
- A9798_10870: exodeoxyribonuclease I [K01141; EC 3.1.11.1]
- ligA (A9798_11060): DNA ligase (NAD(+)) LigA [K01972; EC 6.5.1.2]
- A9798_12790: DNA polymerase III subunit alpha [K02337; EC 2.7.7.7]
- A9798_00010: DNA polymerase III subunit beta [K02338; EC 2.7.7.7]
- A9798_01930: DNA polymerase III subunit chi [K02339; EC 2.7.7.7]
- A9798_04055: DNA polymerase III subunit delta [K02340; EC 2.7.7.7]
- A9798_06510: DNA polymerase III subunit delta' [K02341; EC 2.7.7.7]
- A9798_03125: DNA polymerase III subunit epsilon [K02342; EC 2.7.7.7]
- A9798_11710: DNA polymerase III subunit gamma/tau [K02343; EC 2.7.7.7]
- A9798_14110: DNA polymerase III subunit psi [K02344; EC 2.7.7.7]
- A9798_09300: DNA polymerase III subunit theta [K02345; EC 2.7.7.7]
- A9798_02785: DNA mismatch repair endonuclease MutH [K03573]
- A9798_03300: exodeoxyribonuclease VII large subunit [K03601; EC 3.1.11.6]
- A9798_11895: exodeoxyribonuclease VII small subunit [K03602; EC 3.1.11.6]
- A9798_16190: DNA helicase II [K03657; EC 5.6.2.4]
- A9798_01110: DNA adenine methylase [K06223; EC 2.1.1.72]
